Quorum sensing - Methanoregula boonei
KEGG pathway mbn02024
Organism: Methanoregula boonei (Prokaryotes > Archaea > Methanobacteriota > Methanoregula)
Derived from the reference map by orthology, which does not show that the pathway is active here.
Class: Cellular Processes > Cellular community - prokaryotes

Quorum sensing (QS) is a regulatory system that allows bacteria to share information about cell density and adjust gene expression accordingly. All QS bacteria produce and release chemical signal molecules called autoinducers (AIs) that increase in concentration as a function of cell density. The most commonly studied AIs belong to one of the following three categories: acylated homoserine lactones, also referred to as AI-1, used by Gram-negative bacteria; peptide signals, used by Gram-positive bacteria; and AI-2, used by both Gram-negative and Gram-positive bacteria. QS can be divided into at least 4 steps: production of AIs by the bacterial cell; release of AIs, either actively or passively, into the surrounding environment; recognition of AIs by specific receptors; and leading to changes in gene regulation once they exceed a threshold concentration. The processes controlled by QS include virulence, competence, conjugation, antibiotic production, motility, sporulation, and biofilm formation.

Genes
Mboo_0228: Anthranilate synthase [K01657; EC 4.1.3.27]
Mboo_0227: glutamine amidotransferase of anthranilate synthase [K01658; EC 4.1.3.27]
Mboo_0145: amino acid permease-associated region [K20265]
Mboo_0100: AMP-dependent synthetase and ligase [K01897; EC 6.2.1.3]
Mboo_1742: AMP-dependent synthetase and ligase [K01897; EC 6.2.1.3]
Mboo_2377: extracellular solute-binding protein, family 5 [K02035]
Mboo_2378: binding-protein-dependent transport systems inner membrane component [K02033]
Mboo_2379: binding-protein-dependent transport systems inner membrane component [K02034]
Mboo_2380: oligopeptide/dipeptide ABC transporter, ATPase subunit [K02031]
Mboo_2381: ABC transporter related [K02032]
Mboo_0555: preprotein translocase, SecY subunit [K03076]
Mboo_1878: signal recognition particle-docking protein FtsY [K03110]
Mboo_1877: GTP-binding signal recognition particle SRP54, G-domain [K03106; EC 3.6.5.4]
